Organism: Malus domestica
Source: MapMan bin assignment (PLAZA 5.0)

Genes assigned to this bin (3):
- MD00G1064000
- MD06G1002500
- MD12G1195200

MapMan bin: Protein modification > phosphorylation > CMGC protein kinase superfamily > CDK protein kinase families > protein kinase (CDKB)
Identifier: 18.4.3.1.2
Parent bin: Protein modification > phosphorylation > CMGC protein kinase superfamily > CDK protein kinase families
